MapMan bin: DNA damage response > nucleotide excision repair (NER)
Species: Actinidia chinensis
Database: MapMan bin assignment (PLAZA 5.0)
Identifier: 14.6
Parent bin: DNA damage response
Child terms with annotated genes: DNA damage response > nucleotide excision repair (NER) > global genome nucleotide excision repair (GG-NER) (5); DNA damage response > nucleotide excision repair (NER) > transcription-coupled nucleotide excision repair (TC-NER) (9); DNA damage response > nucleotide excision repair (NER) > multi-functional TFIIh complex (12); DNA damage response > nucleotide excision repair (NER) > XPF-ERCC1 DNA repair endonuclease complex (1); DNA damage response > nucleotide excision repair (NER) > DNA repair endonuclease (XPG) (1)

DNA damage response > nucleotide excision repair (NER) > global genome nucleotide excision repair (GG-NER) (5):
- Actinidia06495
- Actinidia07464
- Actinidia23246
- Actinidia25162
- Actinidia36495

DNA damage response > nucleotide excision repair (NER) > transcription-coupled nucleotide excision repair (TC-NER) (9):
Actinidia08248 Actinidia38955 Actinidia06194 Actinidia20246 Actinidia37785 Actinidia06684 Actinidia06351 Actinidia07307 Actinidia10144

DNA damage response > nucleotide excision repair (NER) > multi-functional TFIIh complex (12):
Actinidia00838, Actinidia03321, Actinidia03480, Actinidia03659, Actinidia05249, Actinidia07118, Actinidia07581, Actinidia09142, Actinidia17118, Actinidia24370, Actinidia26604, Actinidia28364

DNA damage response > nucleotide excision repair (NER) > XPF-ERCC1 DNA repair endonuclease complex (1):
Actinidia02198

DNA damage response > nucleotide excision repair (NER) > DNA repair endonuclease (XPG) (1):
Actinidia36072
